Glycosaminoglycan biosynthesis - chondroitin sulfate / dermatan sulfate - Apteryx mantelli mantelli (North Island brown kiwi)
KEGG pathway aam00532
Organism: Apteryx mantelli mantelli (North Island brown kiwi) (Eukaryotes > Animals > Birds > Palaeognathae)
Derived from the reference map by orthology, which does not show that the pathway is active here.
Class: Metabolism > Glycan biosynthesis and metabolism

[Glycosaminoglycan biosynthesis, chondroitin sulfate backbone (module M00058, complete in this genome)]
1) (Gal)2 (GlcA)1 (Xyl)1 (Ser)1 => (Gal)2 (GalNAc)1 (GlcA)1 (Xyl)1 (Ser)1. UDP-N-acetyl-D-galactosamine + G00157 <=> UDP + G00158 (R05929, EC 2.4.1.174). Catalysed by chondroitin sulfate N-acetylgalactosaminyltransferase 1/2: CSGALNACT1 (106484360), CSGALNACT2 (106498950).
2) (Gal)2 (GalNAc)1 (GlcA)1 (Xyl)1 (Ser)1 => (Gal)2 (GalNAc)1 (GlcA)2 (Xyl)1 (Ser)1. UDP-D-glucuronate + G00158 <=> UDP + G00159 (R05931, EC 2.4.1.226). Catalysed by chondroitin polymerizing factor: CHPF (106499326); chondroitin polymerizing factor 2: CHPF2 (106484437); chondroitin sulfate synthase: CHSY3 (106495060), CHSY1 (106495829).
3) (Gal)2 (GalNAc)1 (GlcA)2 (Xyl)1 (Ser)1 => (Gal)2 (GalNAc)2 (GlcA)2 (Xyl)1 (Ser)1. UDP-N-acetyl-D-galactosamine + G00159 <=> UDP + G00160 (R05932, EC 2.4.1.175). Catalysed by chondroitin polymerizing factor: CHPF; chondroitin sulfate synthase: CHSY3, CHSY1.

[Glycosaminoglycan biosynthesis, linkage tetrasaccharide (module M00057, partly present)]
1) [Protein]-L-serine => (Xyl)1 (Ser)1. UDP-D-xylose + [Protein]-L-serine <=> UDP + G00154 (R05925, EC 2.4.2.26). Catalysed by protein xylosyltransferase: XYLT1 (106486639), XYLT2 (106500030).
2) (Xyl)1 (Ser)1 => (Gal)1 (Xyl)1 (Ser)1. UDP-D-galactose + G00154 <=> UDP + G00155 (R05926, EC 2.4.1.133). Catalysed by xylosylprotein 4-beta-galactosyltransferase: B4GALT7 (106489923).
3) (Gal)1 (Xyl)1 (Ser)1 => (Gal)2 (Xyl)1 (Ser)1. UDP-D-galactose + G00155 <=> UDP + G00156 (R05927, EC 2.4.1.134). Catalysed by galactosylxylosylprotein 3-beta-galactosyltransferase: B3GALT6 (106495555).
4) (Gal)2 (Xyl)1 (Ser)1 => (Gal)2 (GlcA)1 (Xyl)1 (Ser)1. Reaction R05928. No gene is listed for this step.

[Further reactions]
- Chondroitin <=> Dermatan (R04104, EC 5.1.3.19). Catalysed by chondroitin-glucuronate 5-epimerase: DSE (106498030), DSEL (106484189).

[Other genes on the map]
- CHST11 (106488448): carbohydrate sulfotransferase 11 [K01017; EC 2.8.2.5]
- CHST12 (106499955): carbohydrate sulfotransferase 12 [K04742; EC 2.8.2.5]
- CHST13 (106498985): carbohydrate sulfotransferase 13 [K07779; EC 2.8.2.5]
- CHST3 (106499345): carbohydrate sulfotransferase 3 [K01020; EC 2.8.2.17]
- CHST15 (106494366): carbohydrate sulfotransferase 15 [K08106; EC 2.8.2.33]
- UST (106486818): uronyl 2-sulfotransferase [K03193; EC 2.8.2.-]
- CHST14 (106486718): carbohydrate sulfotransferase 14 [K08105; EC 2.8.2.35]

[Modules complete in this genome]
- Glycosaminoglycan biosynthesis, chondroitin sulfate backbone (M00058)
